A KEGG organism pathway
Organism: Buchananella felis (Prokaryotes > Bacteria > Actinomycetota > Buchananella)
Genes are placed on KEGG's reference pathway by orthology. The organism may not use every step.
Only part of this genome's gene assignments is listed here.

Reactions
  D-Glucose 1-phosphate <=> D-Glucose 6-phosphate (R08639, EC 5.4.2.2). Catalysed by phosphoglucomutase: pgm (ABYF36_04850).

This pathway is Streptomycin biosynthesis - Buchananella felis.
KEGG pathway bfy00521
Class: Metabolism > Biosynthesis of other secondary metabolites

Streptomycin is an aminocyclitol-aminoglycoside antibiotic produced by Streptomyces griseus. Streptomycin consists of aminocyclitol (streptidine), 6-deoxyhexose (streptose), and N-methyl-L-glucosamine moieties, which are formed by independent biosynthetic pathways. All of the moieties are derived from D-glucose. The streptidine moiety is synthesized via myo-inositol, which is then oxidized at C-1 and transaminated to give scyllo-inosamine. After phosphorylation, the compound is transamidinated by arginine. The same procedure is repeated at the C-3 position. The streptose moiety is made from D-glucose via a dTDP-glucose pathway. The exact biosynthetic route for the N-methyl-L-glucosamine moiety is unknown, though the biosynthetic gene cluster have been proposed.
